# LEFTY1
Organism: Pan troglodytes

Receptors in cell-cell communication lists:
ACVR2A: listed by ConnectomeDB2025; inferred from the human pair; PMID 11952836
ACVR2B: listed by ConnectomeDB2025; inferred from the human pair; PMID 11952836